Pathway: Lysine degradation - Aeromonas mytilicola subsp. aquatica
KEGG pathway amyq00310
Organism: Aeromonas mytilicola subsp. aquatica (Prokaryotes > Bacteria > other Gammaproteobacteria > Aeromonas)
The steps and any description are KEGG's general ones. This genome's genes are matched to them by orthology.
Only part of this genome's gene assignments is listed here.
Class: Metabolism > Amino acid metabolism

Reactions
  5-Aminopentanoate <=> 5-Oxopentanoate. 5-Aminopentanoate + 2-Oxoglutarate <=> 5-Oxopentanoate + L-Glutamate (R02274, EC 2.6.1.48). Catalysed by 4-aminobutyrate aminotransferase / (S)-3-amino-2-methylpropionate transaminase / 5-aminovalerate transaminase: gabT (ACFWHB_06115).
  Crotonoyl-CoA => (S)-3-Hydroxybutanoyl-CoA. (S)-3-Hydroxybutanoyl-CoA <=> Crotonoyl-CoA + H2O (R03026, EC 4.2.1.17). Catalysed by 3-hydroxyacyl-CoA dehydrogenase / enoyl-CoA hydratase / 3-hydroxybutyryl-CoA epimerase: fadJ (ACFWHB_11300); 3-hydroxyacyl-CoA dehydrogenase / enoyl-CoA hydratase / 3-hydroxybutyryl-CoA epimerase / enoyl-CoA isomerase: fadB (ACFWHB_20880).
  (S)-3-Hydroxybutanoyl-CoA <=> Acetoacetyl-CoA. (S)-3-Hydroxybutanoyl-CoA + NAD+ <=> Acetoacetyl-CoA + NADH + H+ (R01975, EC 1.1.1.35). Catalysed by 3-hydroxyacyl-CoA dehydrogenase / enoyl-CoA hydratase / 3-hydroxybutyryl-CoA epimerase: fadJ; 3-hydroxyacyl-CoA dehydrogenase / enoyl-CoA hydratase / 3-hydroxybutyryl-CoA epimerase / enoyl-CoA isomerase: fadB.
  L-Lysine <=> D-Lysine (R00460, EC 5.1.1.10). Catalysed by amino-acid racemase: ACFWHB_17570; amino-acid racemase: alr (ACFWHB_13535).
  [Dihydrolipoyllysine-residue succinyltransferase] S-glutaryldihydrolipoyllysine => Glutaryl-CoA. Glutaryl-CoA + Enzyme N6-(dihydrolipoyl)lysine <=> CoA + [Dihydrolipoyllysine-residue succinyltransferase] S-glutaryldihydrolipoyllysine (R02571, EC 2.3.1.61). Catalysed by 2-oxoglutarate dehydrogenase E2 component (dihydrolipoamide succinyltransferase): odhB (ACFWHB_12510).
  Enzyme N6-(dihydrolipoyl)lysine => Enzyme N6-(lipoyl)lysine. Enzyme N6-(dihydrolipoyl)lysine + NAD+ <=> Enzyme N6-(lipoyl)lysine + NADH + H+ (R07618, EC 1.8.1.4). Catalysed by dihydrolipoyl dehydrogenase: lpdA (ACFWHB_02495).
